A KEGG organism pathway
Organism: Leptotrichia hofstadii (Prokaryotes > Bacteria > Fusobacteriota > Leptotrichia)
The steps and any description are KEGG's general ones. This genome's genes are matched to them by orthology.
Only part of this genome's gene assignments is listed here.

Reactions:
* Phosphatidate => CDP-diacylglycerol. CTP + Phosphatidate <=> Diphosphate + CDP-diacylglycerol (R01799, EC 2.7.7.41). Catalysed by phosphatidate cytidylyltransferase: JCM16775_2265.
* 1,2-Diacyl-sn-glycerol => Phosphatidate. ATP + 1,2-Diacyl-sn-glycerol <=> ADP + Phosphatidate (R02240, EC 2.7.1.107). Catalysed by diacylglycerol kinase (ATP): JCM16775_0595.
* sn-Glycerol 3-phosphate <=> Glycerone phosphate. sn-Glycerol 3-phosphate + NAD+ <=> Glycerone phosphate + NADH + H+ (R00842, EC 1.1.1.94). Catalysed by glycerol-3-phosphate dehydrogenase (NAD(P)+): JCM16775_1382.
* 1-Acyl-sn-glycerol 3-phosphate => Phosphatidate. Phosphatidate + CoA <=> 1-Acyl-sn-glycerol 3-phosphate + Acyl-CoA (R02241, EC 2.3.1.51). Catalysed by 1-acyl-sn-glycerol-3-phosphate acyltransferase: JCM16775_0851.
* sn-Glycerol 3-phosphate <=> Glycerone phosphate. sn-Glycerol 3-phosphate + NADP+ <=> Glycerone phosphate + NADPH + H+ (R00844, EC 1.1.1.94). Catalysed by glycerol-3-phosphate dehydrogenase (NAD(P)+): JCM16775_1382.
* sn-Glycerol 3-phosphate => 1-Acyl-sn-glycerol 3-phosphate. Acyl phosphate + sn-Glycerol 3-phosphate <=> 1-Acyl-sn-glycerol 3-phosphate + Orthophosphate (R12241, EC 2.3.1.275). Catalysed by acyl phosphate:glycerol-3-phosphate acyltransferase: JCM16775_1383.
* Ethanolamine <=> Acetaldehyde. Ethanolamine <=> Acetaldehyde + Ammonia (R00749, EC 4.3.1.7). Catalysed by ethanolamine ammonia-lyase large subunit: JCM16775_2435; ethanolamine ammonia-lyase small subunit: JCM16775_2434; ethanolamine utilization protein EutA: eutA (JCM16775_2436).
* CDP-diacylglycerol => Phosphatidylglycerophosphate. CDP-diacylglycerol + sn-Glycerol 3-phosphate <=> CMP + Phosphatidylglycerophosphate (R01801, EC 2.7.8.5). Catalysed by CDP-diacylglycerol---glycerol-3-phosphate 3-phosphatidyltransferase: JCM16775_1133.

Name of this pathway: Glycerophospholipid metabolism - Leptotrichia hofstadii
KEGG pathway lhf00564
Class: Metabolism > Lipid metabolism
